A KEGG organism pathway
Organism: Moraxella nasovis (Prokaryotes > Bacteria > other Gammaproteobacteria > Moraxella)
Derived from the reference map by orthology, which does not show that the pathway is active here.

Reaction sequence 1
Step 1: 5-Phospho-alpha-D-ribose 1-diphosphate + L-Glutamine => 5-Phosphoribosylamine. 5-Phosphoribosylamine + Diphosphate + L-Glutamate <=> L-Glutamine + 5-Phospho-alpha-D-ribose 1-diphosphate + H2O (R01072, EC 2.4.2.14). Catalysed by amidophosphoribosyltransferase: purF (LU293_01360).
Step 2: 5-Phosphoribosylamine => 5'-Phosphoribosylglycinamide. ATP + 5-Phosphoribosylamine + Glycine <=> ADP + Orthophosphate + 5'-Phosphoribosylglycinamide (R04144, EC 6.3.4.13). Catalysed by phosphoribosylamine---glycine ligase: purD (LU293_09300).
Step 3: 5'-Phosphoribosylglycinamide => 5'-Phosphoribosyl-N-formylglycinamide. 10-Formyltetrahydrofolate + 5'-Phosphoribosylglycinamide <=> Tetrahydrofolate + 5'-Phosphoribosyl-N-formylglycinamide (R04325, EC 2.1.2.2). Catalysed by phosphoribosylglycinamide formyltransferase 1: purN (LU293_08000).
Step 4: 5'-Phosphoribosyl-N-formylglycinamide => 2-(Formamido)-N1-(5'-phosphoribosyl)acetamidine. ATP + 5'-Phosphoribosyl-N-formylglycinamide + L-Glutamine + H2O <=> ADP + Orthophosphate + 2-(Formamido)-N1-(5'-phosphoribosyl)acetamidine + L-Glutamate (R04463, EC 6.3.5.3). Catalysed by phosphoribosylformylglycinamidine synthase: purL (LU293_04035).
Step 5: 2-(Formamido)-N1-(5'-phosphoribosyl)acetamidine => Aminoimidazole ribotide. ATP + 2-(Formamido)-N1-(5'-phosphoribosyl)acetamidine <=> ADP + Orthophosphate + Aminoimidazole ribotide (R04208, EC 6.3.3.1). Catalysed by phosphoribosylformylglycinamidine cyclo-ligase: purM (LU293_07995).
Step 6: Aminoimidazole ribotide => 5-Carboxyamino-1-(5-phospho-D-ribosyl)imidazole. ATP + Aminoimidazole ribotide + HCO3- <=> ADP + Orthophosphate + 5-Carboxyamino-1-(5-phospho-D-ribosyl)imidazole (R07404, EC 6.3.4.18). Catalysed by 5-(carboxyamino)imidazole ribonucleotide synthase: LU293_06645.
Step 7: 5-Carboxyamino-1-(5-phospho-D-ribosyl)imidazole <=> 1-(5-Phospho-D-ribosyl)-5-amino-4-imidazolecarboxylate (R07405, EC 5.4.99.18). Catalysed by 5-(carboxyamino)imidazole ribonucleotide mutase: purE (LU293_06650).
Step 8: 1-(5-Phospho-D-ribosyl)-5-amino-4-imidazolecarboxylate <=> 1-(5'-Phosphoribosyl)-5-amino-4-(N-succinocarboxamide)-imidazole. ATP + 1-(5-Phospho-D-ribosyl)-5-amino-4-imidazolecarboxylate + L-Aspartate <=> ADP + Orthophosphate + 1-(5'-Phosphoribosyl)-5-amino-4-(N-succinocarboxamide)-imidazole (R04591, EC 6.3.2.6). Catalysed by phosphoribosylaminoimidazole-succinocarboxamide synthase: LU293_04655.
Step 9: 1-(5'-Phosphoribosyl)-5-amino-4-(N-succinocarboxamide)-imidazole <=> 1-(5'-Phosphoribosyl)-5-amino-4-imidazolecarboxamide. 1-(5'-Phosphoribosyl)-5-amino-4-(N-succinocarboxamide)-imidazole <=> Fumarate + 1-(5'-Phosphoribosyl)-5-amino-4-imidazolecarboxamide (R04559, EC 4.3.2.2). Catalysed by adenylosuccinate lyase: purB (LU293_01540).
Step 10: 1-(5'-Phosphoribosyl)-5-amino-4-imidazolecarboxamide => 1-(5'-Phosphoribosyl)-5-formamido-4-imidazolecarboxamide. 10-Formyltetrahydrofolate + 1-(5'-Phosphoribosyl)-5-amino-4-imidazolecarboxamide <=> Tetrahydrofolate + 1-(5'-Phosphoribosyl)-5-formamido-4-imidazolecarboxamide (R04560, EC 2.1.2.3). Catalysed by phosphoribosylaminoimidazolecarboxamide formyltransferase / IMP cyclohydrolase: purH (LU293_07555).
Step 11: 1-(5'-Phosphoribosyl)-5-formamido-4-imidazolecarboxamide <=> IMP. IMP + H2O <=> 1-(5'-Phosphoribosyl)-5-formamido-4-imidazolecarboxamide (R01127, EC 3.5.4.10). Catalysed by phosphoribosylaminoimidazolecarboxamide formyltransferase / IMP cyclohydrolase: purH.

Reaction sequence 2
Step 1: IMP => Xanthosine 5'-phosphate. IMP + NAD+ + H2O <=> Xanthosine 5'-phosphate + NADH + H+ (R01130, EC 1.1.1.205). Catalysed by IMP dehydrogenase: guaB (LU293_01785).
Step 2: Xanthosine 5'-phosphate => GMP. ATP + Xanthosine 5'-phosphate + Ammonia <=> AMP + Diphosphate + GMP (R01230, EC 6.3.5.2). Catalysed by GMP synthase (glutamine-hydrolysing): guaA (LU293_05020). Alternatively: ATP + Xanthosine 5'-phosphate + L-Glutamine + H2O <=> AMP + Diphosphate + GMP + L-Glutamate (R01231, EC 6.3.5.2). Catalysed by GMP synthase (glutamine-hydrolysing): guaA.
Step 3: GMP <=> GDP. ATP + GMP <=> ADP + GDP (R00332, EC 2.7.4.8). Catalysed by guanylate kinase: gmk (LU293_02985).
Step 4: GDP <=> GTP. ATP + GDP <=> ADP + GTP (R00330, EC 2.7.4.6). Catalysed by nucleoside-diphosphate kinase: ndk (LU293_01200).

Reaction sequence 3
Step 1: IMP => N6-(1,2-Dicarboxyethyl)-AMP. GTP + IMP + L-Aspartate <=> GDP + Orthophosphate + N6-(1,2-Dicarboxyethyl)-AMP (R01135, EC 6.3.4.4). Catalysed by adenylosuccinate synthase: LU293_00605.
Step 2: N6-(1,2-Dicarboxyethyl)-AMP => AMP. N6-(1,2-Dicarboxyethyl)-AMP <=> Fumarate + AMP (R01083, EC 4.3.2.2). Catalysed by adenylosuccinate lyase: purB.
Step 3: AMP <=> ADP. ATP + AMP <=> 2 ADP (R00127, EC 2.7.4.3). Catalysed by adenylate kinase: adk (LU293_08400).
Step 4: ADP <=> ATP. ATP + NDP <=> ADP + Nucleoside triphosphate (R00331, EC 2.7.4.6). Catalysed by nucleoside-diphosphate kinase: ndk.

Reaction sequence 4
Step 1: ADP => dADP. dADP + Thioredoxin disulfide + H2O <=> Thioredoxin + ADP (R02017, EC 1.17.4.1). Catalysed by ribonucleoside-diphosphate reductase alpha chain: nrdA (LU293_00555); ribonucleoside-diphosphate reductase beta chain: nrdB (LU293_09285).
Step 2: dADP <=> dATP. ATP + dADP <=> ADP + dATP (R01137, EC 2.7.4.6). Catalysed by nucleoside-diphosphate kinase: ndk.
Step 3: New starting compound: GDP => dGDP. dGDP + Thioredoxin disulfide + H2O <=> GDP + Thioredoxin (R02019, EC 1.17.4.1). Catalysed by ribonucleoside-diphosphate reductase alpha chain: nrdA; ribonucleoside-diphosphate reductase beta chain: nrdB.
Step 4: dGDP <=> dGTP. ATP + dGDP <=> ADP + dGTP (R01857, EC 2.7.4.6). Catalysed by nucleoside-diphosphate kinase: ndk.
Step 5: New starting compound: CDP => dCDP. dCDP + Thioredoxin disulfide + H2O <=> Thioredoxin + CDP (R02024, EC 1.17.4.1). Catalysed by ribonucleoside-diphosphate reductase alpha chain: nrdA; ribonucleoside-diphosphate reductase beta chain: nrdB.
Step 6: dCDP => dCTP. ATP + dCDP <=> ADP + dCTP (R02326, EC 2.7.4.6). Catalysed by nucleoside-diphosphate kinase: ndk.
Step 7: New starting compound: UDP => dUDP. dUDP + Thioredoxin disulfide + H2O <=> Thioredoxin + UDP (R02018, EC 1.17.4.1). Catalysed by ribonucleoside-diphosphate reductase alpha chain: nrdA; ribonucleoside-diphosphate reductase beta chain: nrdB.
Step 8: dUDP => dUTP. ATP + dUDP <=> ADP + dUTP (R02331, EC 2.7.4.6). Catalysed by nucleoside-diphosphate kinase: ndk.

Further reactions
D-Ribose 5-phosphate => 5-Phospho-alpha-D-ribose 1-diphosphate. ATP + D-Ribose 5-phosphate <=> AMP + 5-Phospho-alpha-D-ribose 1-diphosphate (R01049, EC 2.7.6.1). Catalysed by ribose-phosphate pyrophosphokinase: LU293_06670.
1-(5'-Phosphoribosyl)-5-amino-4-imidazolecarboxamide <=> 5-Amino-4-imidazolecarboxyamide. 1-(5'-Phosphoribosyl)-5-amino-4-imidazolecarboxamide + Diphosphate <=> 5-Amino-4-imidazolecarboxyamide + 5-Phospho-alpha-D-ribose 1-diphosphate (R04378, EC 2.4.2.7). Catalysed by adenine phosphoribosyltransferase: LU293_00685.
Hypoxanthine => IMP. IMP + Diphosphate <=> Hypoxanthine + 5-Phospho-alpha-D-ribose 1-diphosphate (R01132, EC 2.4.2.8). Catalysed by hypoxanthine phosphoribosyltransferase: hpt (LU293_08430).
dAMP <=> dADP. ATP + dAMP <=> ADP + dADP (R01547, EC 2.7.4.3). Catalysed by adenylate kinase: adk.
AMP <=> Adenine. AMP + Diphosphate <=> Adenine + 5-Phospho-alpha-D-ribose 1-diphosphate (R00190, EC 2.4.2.7). Catalysed by adenine phosphoribosyltransferase: LU293_00685.
Xanthine => Xanthosine 5'-phosphate. Xanthosine 5'-phosphate + Diphosphate <=> Xanthine + 5-Phospho-alpha-D-ribose 1-diphosphate (R02142, EC 2.4.2.8). Catalysed by hypoxanthine phosphoribosyltransferase: hpt.
P1,P4-Bis(5'-adenosyl)tetraphosphate => ADP. P1,P4-Bis(5'-adenosyl)tetraphosphate + H2O <=> 2 ADP (R00125, EC 3.6.1.41). Catalysed by bis(5'-nucleosyl)-tetraphosphatase (symmetrical): LU293_00370.
ATP => AMP. ATP + H2O <=> AMP + Diphosphate (R00087, EC 3.6.1.9). Catalysed by nucleoside triphosphate diphosphatase: mazG (LU293_05215).
Guanine => GMP. GMP + Diphosphate <=> Guanine + 5-Phospho-alpha-D-ribose 1-diphosphate (R01229, EC 2.4.2.8). Catalysed by hypoxanthine phosphoribosyltransferase: hpt.
dGTP => dGMP. dGTP + H2O <=> dGMP + Diphosphate (R01855, EC 3.6.1.-). Catalysed by XTP/dITP diphosphohydrolase: rdgB (LU293_05695).
dGMP <=> dGDP. ATP + dGMP <=> ADP + dGDP (R02090, EC 2.7.4.8). Catalysed by guanylate kinase: gmk.
N6-Succino-2-amino-2'-deoxyadenylate => dZMP. N6-Succino-2-amino-2'-deoxyadenylate <=> dZMP + Fumarate (R12851, EC 4.3.2.2). Catalysed by adenylosuccinate lyase: purB.
dZMP => dZDP. dZMP + ATP <=> dZDP + ADP (R12852, EC 2.7.4.8). Catalysed by guanylate kinase: gmk.
dZDP => dZTP. dZDP + ATP <=> dZTP + ADP (R12853, EC 2.7.4.6). Catalysed by nucleoside-diphosphate kinase: ndk.
dGTP => Deoxyguanosine. dGTP + H2O <=> Deoxyguanosine + Triphosphate (R01856, EC 3.1.5.1). Catalysed by dGTPase: LU293_05160.
GTP => GMP. GTP + H2O <=> GMP + Diphosphate (R00426, EC 3.6.1.9). Catalysed by nucleoside triphosphate diphosphatase: mazG.
GTP => Guanosine 3'-diphosphate 5'-triphosphate. ATP + GTP <=> AMP + Guanosine 3'-diphosphate 5'-triphosphate (R00429, EC 2.7.6.5). Catalysed by GTP pyrophosphokinase: LU293_04080.
Guanosine 3'-diphosphate 5'-triphosphate <=> Guanosine 3',5'-bis(diphosphate). Guanosine 3'-diphosphate 5'-triphosphate + H2O <=> Guanosine 3',5'-bis(diphosphate) + Orthophosphate (R03409, EC 3.6.1.11, 3.6.1.40). Catalysed by exopolyphosphatase / guanosine-5'-triphosphate,3'-diphosphate pyrophosphatase: ppx (LU293_06615).
IDP <=> ITP. ATP + IDP <=> ADP + ITP (R00722, EC 2.7.4.6). Catalysed by nucleoside-diphosphate kinase: ndk.
ITP => IMP. ITP + H2O <=> IMP + Diphosphate (R00720, EC 3.6.1.66). Catalysed by XTP/dITP diphosphohydrolase: rdgB; nucleoside triphosphate diphosphatase: mazG.
XTP => Xanthosine 5'-phosphate. XTP + H2O <=> Xanthosine 5'-phosphate + Diphosphate (R02720, EC 3.6.1.66). Catalysed by XTP/dITP diphosphohydrolase: rdgB.
dIDP <=> dITP. ATP + dIDP <=> ADP + dITP (R03530, EC 2.7.4.6). Catalysed by nucleoside-diphosphate kinase: ndk.
dITP => 2'-Deoxyinosine 5'-phosphate. dITP + H2O <=> 2'-Deoxyinosine 5'-phosphate + Diphosphate (R03531, EC 3.6.1.66). Catalysed by XTP/dITP diphosphohydrolase: rdgB.

Name of this pathway: Purine metabolism - Moraxella nasovis
KEGG pathway mns00230
Class: Metabolism > Nucleotide metabolism

Modules complete in this genome
De novo purine biosynthesis, PRPP + glutamine => IMP (M00048)
Adenine ribonucleotide biosynthesis, IMP => ADP,ATP (M00049)
Guanine ribonucleotide biosynthesis, IMP => GDP,GTP (M00050)
Deoxyribonucleotide biosynthesis, ADP/GDP/CDP/UDP => dATP/dGTP/dCTP/dUTP (M00053)
PRPP biosynthesis, ribose-5P => PRPP (M00005)
